Organism: Corynebacterium cystitidis DSM 20524. Proteins placed by automatic annotation (unreviewed entries).

Other members. Genes: SAMN05661109_01673 (A0A1H9U547)

Pathway: phytoene biosynthesis (carotenoid biosynthesis) in Corynebacterium cystitidis DSM 20524.
